GPR37L1: predicted functional interactions
Reactome functional interaction network. Organism: Homo sapiens.

GPR37L1 has a predicted functional interaction (classifier score) with FFAR2 (0.91).